EMBL GEMs Aliiroseovarius crassostreae CV919 312: Folate Metabolism
Organism: Aliiroseovarius crassostreae CV919 312
13 reactions and 14 genes.
The model file names no subsystems; reactions are grouped by the subsystem or pathway that their identifiers have in BiGG, VMH, KEGG or MetaCyc, so a group may be only a fragment of its pathway.

- Glycolaldehyde + H2O + NAD+ => Glycolate + 2 H+ + NADH in the cytosol. Glycolaldehyde dehydrogenase (EC 1.2.1.21), encoded by WP_055188190.1 or WP_055188782.1 or WP_055189815.1.
- ATP + 2 Amino 4 hydroxy 6 hydroxymethyl 7 8 dihydropteridine => AMP + H+ + 2 Amino 4 hydroxy 6 hydroxymethyl 7 8 dihydropteridine diphosphate in the cytosol. 2-amino-4-hydroxy-6-hydroxymethyldihydropteridine diphosphokinase, encoded by WP_055187789.1.
- 4-Aminobenzoate + 2 Amino 4 hydroxy 6 hydroxymethyl 7 8 dihydropteridine diphosphate => Dihydropteroate + Diphosphate in the cytosol. Dihydropteroate synthase (EC 2.5.1.15), encoded by WP_055187789.1 or WP_055190525.1.
- 5,10-Methylenetetrahydrofolate + NADP+ <=> 5,10-Methenyltetrahydrofolate + NADPH in the cytosol. Methylenetetrahydrofolate dehydrogenase (NADP) (EC 1.5.1.5), encoded by WP_055189388.1 or WP_082392564.1.
- H2O + 5,10-Methenyltetrahydrofolate <=> 10-Formyltetrahydrofolate + H+ in the cytosol. Methenyltetrahydrofolate cyclohydrolase (EC 3.5.4.9), encoded by WP_055189388.1 or WP_055189392.1 or WP_082392564.1.
- H2O + 5,10-Methenyltetrahydrofolate => 5-Formyltetrahydrofolate + H+ in the cytosol. Tetrahydrofolate aminomethyltransferase (EC 2.1.2.10), encoded by WP_055188807.1.
- 5-Formyltetrahydrofolate + H+ => H2O + 5,10-Methenyltetrahydrofolate in the cytosol. Aminomethyltransferase (EC 2.1.2.10), encoded by WP_055188156.1 or WP_055188276.1 or WP_055192992.1.
- 5-Formyltetrahydrofolate + ATP => ADP + 5,10-Methenyltetrahydrofolate + Phosphate in the cytosol. 5 formethyltetrahydrofolate cyclo ligase (EC 6.3.3.2), encoded by WP_055188156.1.
- 5-Formyltetrahydrofolate + L-Glutamate + H+ => 5,6,7,8-Tetrahydrofolate + N-Formyl-L-glutamate in the cytosol. 5-Formyltetrahydrofolate (EC 2.1.2.5), no gene assigned.
- ATP + Formate + 5,6,7,8-Tetrahydrofolate => 10-Formyltetrahydrofolate + ADP + Phosphate in the cytosol. Formate-tetrahydrofolate ligase (EC 6.3.4.3), encoded by WP_055189392.1 or WP_082392564.1.
- 5,10-Methylenetetrahydrofolate + NAD+ => 5,10-Methenyltetrahydrofolate + NADH in the cytosol. Methylenetetrahydrofolate dehydrogenase  NAD (EC 1.5.1.15), encoded by phbB or WP_082392564.1.
- 2 H+ + 5,10-Methylenetetrahydrofolate + NADH => 5-Methyltetrahydrofolate + NAD+ in the cytosol. 5,10-methylenetetrahydrofolate reductase (NADH) (EC 1.5.1.20), encoded by WP_055190730.1.
- H+ + 5,10-Methylenetetrahydrofolate + NADH => 5-Methyltetrahydrofolate + NAD+ in the cytosol. 5,10-methylenetetrahydrofolate reductase (NADH) (EC 1.5.1.20), encoded by WP_055190730.1.